One subsystem of AGORA2 Acetivibrio ethanolgignens ACET 33324, a genome-scale metabolic model of Acetivibrio ethanolgignens ACET 33324, version 2.01: 4 reactions and 2 genes.

reaction | equation | compartment | EC | gene rule | PMID
a-galactosidase (melibiose) | H2O + Melibiose -> D-Galactose + D-glucose | cytosol | 3.2.1.22 | ASU35_RS11795 | -
a-galactosidase (stachyose) | H2O + Stachyose <-> D-Galactose + Raffinose | cytosol | 3.2.1.22 | ASU35_RS11795 | -
Raffinose galactohydrolase | H2O + Raffinose -> D-Galactose + Sucrose | cytosol | 3.2.1.22 | ASU35_RS11795 | -
sucrose hydrolyzing enzyme | H2O + Sucrose -> D-Fructose + D-glucose | cytosol | 3.2.1.26 | ASU35_RS15210 | -

Subsystem: Plant polysaccharide degradation